MapMan bin: RNA biosynthesis > transcriptional regulation > MYB  transcription factor superfamily > transcription factor (MYB)
Species: Cardamine hirsuta
Database: MapMan bin assignment (PLAZA 5.0)
Identifier: 15.5.2.1
Parent bin: RNA biosynthesis > transcriptional regulation > MYB  transcription factor superfamily

Genes assigned to this bin (125):
CARHR005710, CARHR009510, CARHR014790, CARHR016960, CARHR018570, CARHR019190, CARHR019330, CARHR019590, CARHR023010, CARHR025160, CARHR026150, CARHR033950, CARHR034270, CARHR037630, CARHR045920, CARHR047050, CARHR054780, CARHR054880, CARHR058130, CARHR058270, CARHR058280, CARHR058300, CARHR061000, CARHR062510, CARHR066470,
CARHR067240, CARHR067700, CARHR072820, CARHR075400, CARHR075460, CARHR075910, CARHR076970, CARHR081020, CARHR082800, CARHR083570, CARHR083740, CARHR085990, CARHR087240, CARHR087350, CARHR088210, CARHR088690, CARHR099200, CARHR100390, CARHR106950, CARHR119140, CARHR124780, CARHR126290, CARHR131350, CARHR131950, CARHR134800,
CARHR142580, CARHR142850, CARHR145260, CARHR149220, CARHR149240, CARHR149430, CARHR151930, CARHR152110, CARHR154470, CARHR156280, CARHR157720, CARHR158760, CARHR159130, CARHR163100, CARHR165830, CARHR170810, CARHR171550, CARHR172880, CARHR182230, CARHR185560, CARHR186890, CARHR190530, CARHR195370, CARHR196390, CARHR196620,
CARHR198000, CARHR198560, CARHR198990, CARHR200580, CARHR201710, CARHR202240, CARHR203020, CARHR205450, CARHR205480, CARHR206800, CARHR211060, CARHR214730, CARHR217590, CARHR224510, CARHR225620, CARHR228110, CARHR229610, CARHR232980, CARHR234530, CARHR235830, CARHR240730, CARHR241510, CARHR243270, CARHR245660, CARHR246170,
CARHR248710, CARHR249990, CARHR252460, CARHR253890, CARHR260370, CARHR261740, CARHR261770, CARHR265230, CARHR265590, CARHR267490, CARHR268350, CARHR269480, CARHR271380, CARHR272780, CARHR273360, CARHR274570, CARHR275180, CARHR276110, CARHR276260, CARHR279170, CARHR279790, CARHR280310, CARHR292490, CARHR292900, CARHR294340
